Regulon: Medtr8g024480 targets
Species: Medicago truncatula
Database: PlantRegMap
Method: promoter scan with the factor's binding motif, no further support

Genes with the motif in their promoter (553):
Medtr5g067530, Medtr4g129920, Medtr1g007153, Medtr4g088485, Medtr6g023775, Medtr3g110460, Medtr4g071120, Medtr0338s0050, Medtr5g066000, Medtr4g013210, Medtr2g067560, Medtr4g122580, Medtr6g013050, Medtr3g467050, Medtr8g011340, Medtr4g082970, Medtr5g071810, Medtr2g028880, Medtr7g079650, Medtr7g113380, Medtr4g124980, Medtr3g109250, Medtr2g078940, Medtr0022s0020, Medtr8g031900,
Medtr7g017440, Medtr1g028950, Medtr1g048320, Medtr6g071410, Medtr5g098130, Medtr1g043055, Medtr2g035340, Medtr1g044040, Medtr7g097200, Medtr5g049830, Medtr7g011280, Medtr7g056647, Medtr8g469630, Medtr8g064700, Medtr2g073040, Medtr5g034740, Medtr4g091470, Medtr1g063020, Medtr1g059900, Medtr4g021785, Medtr4g050940, Medtr3g466630, Medtr7g085900, Medtr1g018990, Medtr6g054200,
Medtr7g061700, Medtr5g018170, Medtr2g028380, Medtr4g107440, Medtr1g017290, Medtr5g071833, Medtr6g012110, Medtr5g078300, Medtr8g079660, Medtr3g082580, Medtr1g108620, Medtr5g046350, Medtr6g463460, Medtr6g080710, Medtr0181s0020, Medtr5g039690, Medtr1g090743, Medtr8g037200, Medtr7g065910, Medtr1g060620, Medtr4g069420, Medtr7g115360, Medtr0002s0930, Medtr5g028560, Medtr4g071143,
Medtr4g063090, Medtr4g071680, Medtr1g054775, Medtr5g030710, Medtr7g093310, Medtr1g069410, Medtr8g090375, Medtr5g063200, Medtr7g047640, Medtr2g045410, Medtr2g101660, Medtr8g039820, Medtr7g010970, Medtr1g051605, Medtr2g436420, Medtr5g090420, Medtr8g089010, Medtr7g007770, Medtr1g095703, Medtr5g027950, Medtr7g481590, Medtr1g064390, Medtr7g451830, Medtr8g069505, Medtr4g108280,
Medtr8g092290, Medtr2g014510, Medtr3g090665, Medtr3g112420, Medtr1g029710, Medtr1g009650, Medtr3g062730, Medtr1g036120, Medtr4g021530, Medtr1g042700, Medtr5g046930, Medtr1g056470, Medtr5g009910, Medtr8g014920, Medtr1g025490, Medtr3g114460, Medtr4g132450, Medtr7g056017, Medtr3g078360, Medtr3g006610, Medtr3g014480, Medtr7g020880, Medtr3g451030, Medtr5g038180, Medtr4g007550,
Medtr2g009130, Medtr7g072420, Medtr5g047240, Medtr1144s0010, Medtr2g034610, Medtr1g079890, Medtr4g120400, Medtr8g065120, Medtr1g053035, Medtr3g114160, Medtr8g077730, Medtr7g113400, Medtr3g084160, Medtr2g015810, Medtr7g053530, Medtr6g086280, Medtr4g074710, Medtr6g016270, Medtr1g033410, Medtr2g075310, Medtr8g078850, Medtr5g082275, Medtr8g106435, Medtr5g016630, Medtr8g066040,
Medtr8g446780, Medtr4g061550, Medtr7g045690, Medtr3g049870, Medtr1g044590, Medtr7g093213, Medtr7g101780, Medtr8g077180, Medtr5g045615, Medtr8g087990, Medtr4g107830, Medtr4g031220, Medtr1g015670, Medtr3g104460, Medtr3g055610, Medtr1273s0010, Medtr2g062400, Medtr8g008930, Medtr3g087090, Medtr5g097420, Medtr1579s0020, Medtr4g078160, Medtr4g125980, Medtr7g011470, Medtr4g084225,
Medtr4g019020, Medtr3g051690, Medtr4g073530, Medtr1g090970, Medtr8g039930, Medtr4g128800, Medtr2g096120, Medtr4g084440, Medtr1g070185, Medtr8g031070, Medtr4g019300, Medtr1784s0010, Medtr5g097350, Medtr4g019280, Medtr2g017785, Medtr1g077560, Medtr8g052530, Medtr6g009390, Medtr7g101050, Medtr7g006450, Medtr3g464780, Medtr1g050332, Medtr5g062340, Medtr4g129850, Medtr2g029990,
Medtr8g091920, Medtr6g023930, Medtr2g090220, Medtr8g102290, Medtr2g017495, Medtr1g013120, Medtr8g043510, Medtr4g131690, Medtr1g093730, Medtr1g062360, Medtr7g023560, Medtr3g073700, Medtr5g066640, Medtr3g057800, Medtr5g034230, Medtr7g087550, Medtr7g104140, Medtr2g028470, Medtr1g026430, Medtr7g117715, Medtr1g053530, Medtr8g018790, Medtr1g052700, Medtr2g027000, Medtr5g084310,
Medtr7g093090, Medtr8g046560, Medtr7g088850, Medtr1g085590, Medtr5g034990, Medtr6g065530, Medtr5g006670, Medtr4g461050, Medtr0293s0020, Medtr3g049350, Medtr8g075830, Medtr1g024065, Medtr4g100470, Medtr2g449950, Medtr0004s0210, Medtr2g011820, Medtr7g095720, Medtr0273s0030, Medtr1g053845, Medtr3g094080, Medtr4g131110, Medtr4g065810, Medtr3g094020, Medtr6g015975, Medtr5g020140,
Medtr1g107400, Medtr5g017230, Medtr2g059195, Medtr5g026730, Medtr6g018270, Medtr4g122540, Medtr2g020820, Medtr6g453350, Medtr7g100100, Medtr6g092580, Medtr5g071720, Medtr6g015760, Medtr2g047832, Medtr8g028685, Medtr5g040810, Medtr6g076110, Medtr7g098860, Medtr1g106035, Medtr4g088080, Medtr7g069460, Medtr5g068570, Medtr5g083440, Medtr3g062340, Medtr3g464030, Medtr5g013640,
Medtr4g070380, Medtr3g006740, Medtr6g045417, Medtr7g009070, Medtr5g006100, Medtr4g118350, Medtr1g083490, Medtr7g083065, Medtr8g073260, Medtr4g094325, Medtr4g131020, Medtr1g066430, Medtr1g058210, Medtr5g045510, Medtr1g046810, Medtr2g033080, Medtr0044s0160, Medtr6g023955, Medtr7g065630, Medtr8g469750, Medtr4g037285, Medtr8g031850, Medtr5g079120, Medtr6g016000, Medtr7g105010,
Medtr8g107370, Medtr1g050385, Medtr3g034840, Medtr8g015140, Medtr7g056400, Medtr7g034340, Medtr3g053630, Medtr7g079940, Medtr8g037205, Medtr7g010690, Medtr3g114440, Medtr1g111090, Medtr2g012370, Medtr7g093510, Medtr2g020240, Medtr5g082310, Medtr1g025500, Medtr4g079650, Medtr4g084680, Medtr5g073870, Medtr4g023100, Medtr2g056000, Medtr2g014590, Medtr4g019160, Medtr0004s0530,
Medtr8g006755, Medtr3g093420, Medtr2g047922, Medtr4g113620, Medtr3g110082, Medtr3g116270, Medtr2g064960, Medtr8g062702, Medtr5g005130, Medtr1g094235, Medtr4g014480, Medtr4g107720, Medtr6g034485, Medtr8g102050, Medtr6g488250, Medtr2g048590, Medtr6g088530, Medtr5g079560, Medtr1g102020, Medtr1g099210, Medtr2g090525, Medtr3g087440, Medtr5g026000, Medtr2g072150, Medtr3g102840,
Medtr8g013980, Medtr3g437610, Medtr4g048330, Medtr2g088970, Medtr7g068910, Medtr3g107713, Medtr8g461050, Medtr0029s0060, Medtr5g059190, Medtr7g078610, Medtr5g015640, Medtr5g022590, Medtr2g058350, Medtr1g059580, Medtr7g090570, Medtr1g017780, Medtr4g120790, Medtr3g085890, Medtr3g479520, Medtr1g093010, Medtr1g010310, Medtr1g086080, Medtr1g085320, Medtr3g046927, Medtr4g029710,
Medtr6g027100, Medtr4g017790, Medtr3g098800, Medtr5g027780, Medtr4g124560, Medtr8g031060, Medtr5g046830, Medtr3g055210, Medtr3g019040, Medtr7g010570, Medtr1g093370, Medtr1176s0010, Medtr1g098680, Medtr7g092200, Medtr3g106750, Medtr6g461770, Medtr3g070390, Medtr7g112160, Medtr6g006700, Medtr8g447360, Medtr4g102240, Medtr7g111800, Medtr3g078380, Medtr7g102810, Medtr4g023210,
Medtr7g006700, Medtr0001s0380, Medtr0107s0130, Medtr4g016670, Medtr3g052050, Medtr1g037560, Medtr8g031420, Medtr8g077135, Medtr7g058370, Medtr1g097300, Medtr3g078370, Medtr5g092130, Medtr2g094470, Medtr5g027210, Medtr6g033640, Medtr1g083770, Medtr7g093340, Medtr3g096440, Medtr2g097540, Medtr3g102690, Medtr0042s0170, Medtr4g015360, Medtr4g075230, Medtr6g027000, Medtr3g087990,
Medtr0599s0020, Medtr5g039320, Medtr6g012140, Medtr1g026310, Medtr4g078510, Medtr8g075250, Medtr0317s0030, Medtr2g103420, Medtr5g030360, Medtr1g075420, Medtr8g018420, Medtr6g083920, Medtr6g445440, Medtr3g020590, Medtr2g090175, Medtr4g122160, Medtr3g091380, Medtr8g028180, Medtr6g013290, Medtr4g007390, Medtr3g045040, Medtr6g452600, Medtr1g096890, Medtr2g025770, Medtr4g018930,
Medtr4g120800, Medtr8g012960, Medtr6g087540, Medtr7g114240, Medtr4g065720, Medtr3g086160, Medtr4g078390, Medtr4g007380, Medtr3g095780, Medtr8g088020, Medtr3g093960, Medtr4g116370, Medtr1g012990, Medtr4g096700, Medtr1g492610, Medtr4g019520, Medtr2g008870, Medtr1g085640, Medtr1g066910, Medtr4g126920, Medtr4g066180, Medtr3g030310, Medtr5g071805, Medtr3g053130, Medtr3g110132,
Medtr1g077670, Medtr1g031850, Medtr6g465880, Medtr7g094050, Medtr7g039660, Medtr1g025560, Medtr7g117745, Medtr7g050470, Medtr5g078090, Medtr6g015060, Medtr1g092930, Medtr2g054560, Medtr6g016745, Medtr1g090550, Medtr2g103640, Medtr1g078040, Medtr4g121923, Medtr3g064780, Medtr7g100460, Medtr5g085650, Medtr5g039180, Medtr3g073450, Medtr7g100322, Medtr8g094580, Medtr5g081160,
Medtr5g069370, Medtr4g094542, Medtr1g035410, Medtr0211s0080, Medtr3g103120, Medtr0028s0240, Medtr1g033270, Medtr4g028280, Medtr2g076970, Medtr3g098090, Medtr8g091710, Medtr8g039800, Medtr7g014310, Medtr8g009000, Medtr0803s0010, Medtr3g100770, Medtr8g079290, Medtr7g015670, Medtr7g095210, Medtr6g007520, Medtr1g031520, Medtr3g436330, Medtr4g045737, Medtr8g465330, Medtr3g006500,
Medtr7g014570, Medtr3g081610, Medtr4g061570, Medtr2g044960, Medtr8g030490, Medtr8g461810, Medtr5g082380, Medtr8g079240, Medtr8g073275, Medtr4g101240, Medtr8g461080, Medtr8g011373, Medtr6g007510, Medtr5g049640, Medtr4g009340, Medtr8g445150, Medtr1g111530, Medtr7g088890, Medtr7g104190, Medtr8g005315, Medtr5g035910, Medtr4g065410, Medtr2g038510, Medtr4g123600, Medtr1g111480,
Medtr7g076710, Medtr7g105550, Medtr6g078200
